Organism: Eragrostis curvula
Source: MapMan bin assignment (PLAZA 5.0)

Ferredoxin carrier activities (10):
EJB05_10301, EJB05_35772, EJB05_38122, EJB05_03397, EJB05_10324, EJB05_10325, EJB05_52738, EJB05_10302, EJB05_18361, EJB05_03380

Ferredoxin-NADP reductase (FNR) activity (7):
EJB05_10378, EJB05_25112, EJB05_25137, EJB05_25550, EJB05_32016, EJB05_46655, EJB05_56529

MapMan bin: Photosynthesis > photophosphorylation > linear electron flow
Identifier: 1.1.5
Parent bin: Photosynthesis > photophosphorylation
Child terms with annotated genes: Photosynthesis > photophosphorylation > linear electron flow > ferredoxin electron carrier activities (10); Photosynthesis > photophosphorylation > linear electron flow > ferredoxin-NADP reductase (FNR) activity (7)
